# Two-component system - Methylobacterium terrae
KEGG pathway mtea02020
Organism: Methylobacterium terrae (Prokaryotes > Bacteria > Alphaproteobacteria > Methylobacterium)
The steps and any description are KEGG's general ones. This genome's genes are matched to them by orthology.
Class: Environmental Information Processing > Signal transduction

[Interactions and regulation (reference wiring, genes placed by orthology)]
Orthophosphate is linked to DK419_20920 [phoR] (relation type not given).
DK419_20920 [phoR] activates phoB by phosphorylation.
Potassium cation is linked to DK419_21235 [envZ] (relation type not given).
DK419_21235 [envZ] activates DK419_21240 [ompR] by phosphorylation.
Potassium cation activates DK419_25735 [kdpD].
DK419_25735 [kdpD] activates DK419_25740 [kdpE] by phosphorylation.
DK419_25740 [kdpE] induces expression of DK419_25715 [kdpA], kdpB and DK419_25730 [kdpC].
DK419_16860 [tctE] activates DK419_16865 [tctD] by phosphorylation.
DK419_16865 [tctD] induces expression of DK419_09610 [tctA] and DK419_09615 [tctB].
DK419_16755 [glnD] activates DK419_22305 [glnB].
DK419_22305 [glnB] activates DK419_26130 [glnL].
DK419_26130 [glnL] activates ntrC by phosphorylation.
ntrC induces expression of glnA/DK419_03965 [glnA].
Nitrogen is linked to DK419_26130 [glnL] and DK419_26115 [ntrY] (relation type not given).
DK419_26115 [ntrY] activates DK419_26110 [ntrX] by phosphorylation.
Succinate/(S)-Malate/L-Aspartate is linked to DK419_04445 [dctB]/DK419_27640 [dctB] (relation type not given).
DK419_04445 [dctB]/DK419_27640 [dctB] activates DK419_04450 [dctD]/DK419_27635 [dctD] by phosphorylation.
DK419_04450 [dctD]/DK419_27635 [dctD] induces expression of DK419_05485 [dctA]/DK419_09465 [dctA]/DK419_27645 [dctA].
DK419_28345 [chvG] activates DK419_28340 [chvI] by phosphorylation.
The complex of DK419_12640 [cheA]/DK419_17450 [cheA]/DK419_18155 [cheA] + DK419_01185 [mcp] group (DK419_01185 [mcp], DK419_01525 [mcp], DK419_02685 [mcp], DK419_03060 [mcp], DK419_03175 [mcp], DK419_04170 [mcp], DK419_04350 [mcp], DK419_05645 [mcp], DK419_08380 [mcp], DK419_08560 [mcp], DK419_08930 [mcp], DK419_09015 [mcp], DK419_09520 [mcp], DK419_10000 [mcp], DK419_11000 [mcp], DK419_11870 [mcp], DK419_12570 [mcp], DK419_12620 [mcp], DK419_13935 [mcp], DK419_14435 [mcp], DK419_14720 [mcp], DK419_18280 [mcp], DK419_19680 [mcp], DK419_20410 [mcp], DK419_21930 [mcp], DK419_22005 [mcp], DK419_23070 [mcp], DK419_23290 [mcp], DK419_23895 [mcp], DK419_25650 [mcp], DK419_25940 [mcp], DK419_27580 [mcp], DK419_27760 [mcp], DK419_28110 [mcp], DK419_28185 [mcp]) + DK419_12625 [cheW] group (DK419_12625 [cheW], DK419_17445 [cheW], DK419_18135 [cheW], DK419_18145 [cheW]) activates DK419_00090 [cheY] group (DK419_00090 [cheY], DK419_04280 [cheY], DK419_17440 [cheY], DK419_22680 [cheY]) and DK419_12630 [cheB] group (DK419_12630 [cheB], DK419_17435 [cheB], DK419_18160 [cheB], DK419_21845 [cheB], DK419_21840 [cheBR]) by phosphorylation.
DK419_12630 [cheB] group inhibits DK419_01185 [mcp] group by demethylation.
DK419_12635 [cheR] group (DK419_12635 [cheR], DK419_17430 [cheR], DK419_18140 [cheR], DK419_21840 [cheBR]) activates DK419_01185 [mcp] group by methylation.
DK419_22710 [divJ] activates DK419_22295 [pleD] and DK419_03275 [divK]/DK419_22290 [divK] by phosphorylation.
DK419_03275 [divK]/DK419_22290 [divK] activates DK419_00470 [pleC]/DK419_01170 [pleC].
DK419_03275 [divK]/DK419_22290 [divK] indirectly inhibits DK419_04110 [cckA].
DK419_04110 [cckA] activates DK419_17455 [chpT] by phosphorylation.
DK419_17455 [chpT] inhibits DK419_12055 [cpdR] by phosphorylation.
DK419_17455 [chpT] activates DK419_17425 [ctrA] by phosphorylation.
DK419_00470 [pleC]/DK419_01170 [pleC] activates DK419_22295 [pleD] by phosphorylation.
DK419_22295 [pleD] is linked to 3',5'-Cyclic diGMP (relation type not given).
DK419_00445 [rpfG]/DK419_23415 [rpfG] acts indirectly on rpoN.
DK419_02300 [regB]/DK419_05190 [regB] activates DK419_05185 [regA]/DK419_08320 [regA] by phosphorylation.
DK419_05185 [regA]/DK419_08320 [regA] induces expression of DK419_04955 [pufM] group (DK419_04955 [pufM], DK419_04950 [pufL], DK419_04945 [pufA], DK419_04940 [pufB]), puhA, DK419_02725 [CYC]/DK419_12510 [CYC]/DK419_13845 [CYC], petA, DK419_11550 [CYTB] and DK419_11555 [CYC1].

[Genes]
DK419_20920: two-component sensor histidine kinase [K07636; EC 2.7.13.3]
phoB (DK419_22265): phosphate regulon transcriptional regulatory protein PhoB [K07657]
DK419_22240: phosphate ABC transporter substrate-binding protein PstS [K02040]
DK419_20525: acid phosphatase [K09474; EC 3.1.3.2]
DK419_21235: two-component sensor histidine kinase [K07638; EC 2.7.13.3]
DK419_21240: DNA-binding response regulator [K07659]
DK419_04585: serine protease [K04771; EC 3.4.21.107]
DK419_25770: serine peptidase [K04771; EC 3.4.21.107]
DK419_07505: efflux RND transporter periplasmic adaptor subunit [K07799]
DK419_14295: efflux RND transporter periplasmic adaptor subunit [K07799]
DK419_27275: multidrug transporter subunit MdtA [K07799]
DK419_07500: acriflavine resistance protein B [K07788]
DK419_14300: acriflavine resistance protein B [K07788]
DK419_27270: multidrug transporter subunit MdtB [K07788]
DK419_27265: nodulation protein [K07789]
DK419_01900: flagellin [K02406]
DK419_10075: flagellin [K02406]
DK419_10080: flagellin [K02406]
DK419_04035: flagellar motor protein PomA [K02556]
motA (DK419_10070): flagellar motor stator protein MotA [K02556]
DK419_25735: two-component sensor histidine kinase [K07646; EC 2.7.13.3]
DK419_25740: DNA-binding response regulator [K07667]
DK419_25715: potassium-transporting ATPase subunit KdpA [K01546]
kdpB (DK419_25725): K(+)-transporting ATPase subunit B [K01547; EC 7.2.2.6]
DK419_25730: potassium-transporting ATPase subunit C [K01548]
DK419_16860: histidine kinase [K07649; EC 2.7.13.3]
DK419_16865: DNA-binding response regulator [K07774]
DK419_09610: hypothetical protein [K07793]
DK419_09615: tripartite tricarboxylate transporter TctB family protein [K07794]
DK419_12115: heme A synthase [K02259; EC 1.17.99.9]
DK419_00005: chromosomal replication initiator protein DnaA [K02313]
DK419_28345: histidine kinase [K14980; EC 2.7.13.3]
DK419_28340: DNA-binding response regulator [K14981]
DK419_12045: CoA ester lyase [K01644; EC 4.1.3.34]
DK419_12785: CoA ester lyase [K01644; EC 4.1.3.34]
DK419_19655: CoA ester lyase [K01644; EC 4.1.3.34]
DK419_10805: triphosphoribosyl-dephospho-CoA synthase [K05966; EC 2.4.2.52]
DK419_18620: ATPase [K07675; EC 2.7.13.3]
DK419_23420: hybrid sensor histidine kinase/response regulator [K07678; EC 2.7.13.3]
DK419_26985: fatty acid desaturase [K10255; EC 1.14.19.23, 1.14.19.45]
DK419_07165: Flp family type IVb pilin [K02651]
DK419_21260: hypothetical protein [K02651]
cpaB (DK419_07175): Flp pilus assembly protein CpaB [K02279]
DK419_07180: secretin [K02280]
DK419_07190: CtpF protein [K02282]
DK419_07195: protein kinase [K02283; EC 7.4.2.8]
DK419_07200: pilus assembly protein [K12510]
DK419_07205: type II secretion system protein [K12511]
DK419_16755: [protein-PII] uridylyltransferase [K00990; EC 2.7.7.59]
DK419_22305: P-II family nitrogen regulator [K04751]
DK419_26130: two-component sensor histidine kinase [K07708; EC 2.7.13.3]
ntrC (DK419_26125): nitrogen regulation protein NR(I) [K07712]
DK419_03965: glutamine synthetase [K01915; EC 6.3.1.2]
glnA (DK419_22310): type I glutamate--ammonia ligase [K01915; EC 6.3.1.2]
DK419_26115: PAS domain-containing sensor histidine kinase [K13598; EC 2.7.13.3]
DK419_26110: sigma-54-dependent Fis family transcriptional regulator [K13599]
DK419_06780: thiolase domain-containing protein [K00626; EC 2.3.1.9]
DK419_08990: acetyl-CoA acetyltransferase [K00626; EC 2.3.1.9]
DK419_09005: thiolase domain-containing protein [K00626; EC 2.3.1.9]
DK419_11775: acetyl-CoA C-acetyltransferase [K00626; EC 2.3.1.9]
DK419_21525: acetyl-CoA C-acetyltransferase [K00626; EC 2.3.1.9]
DK419_04445: sensor histidine kinase [K10125; EC 2.7.13.3]
DK419_27640: sensor histidine kinase [K10125; EC 2.7.13.3]
DK419_04450: DNA-binding response regulator [K10126]
DK419_27635: Fis family transcriptional regulator [K10126]
DK419_05485: dicarboxylate/amino acid:cation symporter [K11103]
DK419_09465: C4-dicarboxylate transporter DctA [K11103]
DK419_27645: C4-dicarboxylate transporter DctA [K11103]
rpoN (DK419_19825): RNA polymerase sigma-54 factor [K03092]
DK419_12635: chemotaxis protein CheR [K00575; EC 2.1.1.80]
DK419_17430: chemotaxis protein CheR [K00575; EC 2.1.1.80]
DK419_18140: protein-glutamate methyltransferase [K00575; EC 2.1.1.80]
DK419_21840: methyltransferase [K13924; EC 2.1.1.80, 3.1.1.61]
DK419_01185: methyl-accepting chemotaxis protein [K03406]
DK419_01525: methyl-accepting chemotaxis protein [K03406]
DK419_02685: methyl-accepting chemotaxis protein [K03406]
DK419_03060: hypothetical protein [K03406]
DK419_03175: chemotaxis protein [K03406]
DK419_04170: histidine kinase [K03406]
DK419_04350: chemotaxis protein [K03406]
DK419_05645: chemotaxis protein [K03406]
DK419_08380: methyl-accepting chemotaxis protein [K03406]
DK419_08560: methyl-accepting chemotaxis protein [K03406]
DK419_08930: methyl-accepting chemotaxis protein [K03406]
DK419_09015: chemotaxis protein [K03406]
DK419_09520: methyl-accepting chemotaxis protein [K03406]
DK419_10000: chemotaxis protein [K03406]
DK419_11000: methyl-accepting chemotaxis protein [K03406]
DK419_11870: hypothetical protein [K03406]
DK419_12570: methyl-accepting chemotaxis protein [K03406]
DK419_12620: chemotaxis protein [K03406]
DK419_13935: chemotaxis protein [K03406]
DK419_14435: histidine kinase [K03406]
DK419_14720: methyl-accepting chemotaxis protein [K03406]
DK419_18280: methyl-accepting chemotaxis protein [K03406]
DK419_19680: chemotaxis protein [K03406]
DK419_20410: histidine kinase [K03406]
DK419_21930: chemotaxis protein [K03406]
DK419_22005: chemotaxis protein [K03406]
DK419_23070: methyl-accepting chemotaxis protein [K03406]
DK419_23290: methyl-accepting chemotaxis protein [K03406]
DK419_23895: methyl-accepting chemotaxis protein [K03406]
DK419_25650: methyl-accepting chemotaxis protein [K03406]
DK419_25940: chemotaxis protein [K03406]
DK419_27580: methyl-accepting chemotaxis protein [K03406]
DK419_27760: methyl-accepting chemotaxis protein [K03406]
DK419_28110: chemotaxis protein [K03406]
DK419_28185: chemotaxis protein [K03406]
DK419_12625: chemotaxis protein CheW [K03408]
DK419_17445: chemotaxis protein CheW [K03408]
DK419_18135: chemotaxis protein CheW [K03408]
DK419_18145: chemotaxis protein CheW [K03408]
DK419_12640: chemotaxis protein CheA [K03407; EC 2.7.13.3]
DK419_17450: hybrid sensor histidine kinase/response regulator [K03407; EC 2.7.13.3]
DK419_18155: hybrid sensor histidine kinase/response regulator [K03407; EC 2.7.13.3]
DK419_00090: response regulator [K03413]
DK419_04280: response regulator [K03413]
DK419_17440: two-component system response regulator [K03413]
DK419_22680: response regulator [K03413]
DK419_12630: chemotaxis response regulator protein-glutamate methylesterase [K03412; EC 3.1.1.61, 3.5.1.44]
DK419_17435: chemotaxis response regulator protein-glutamate methylesterase [K03412; EC 3.1.1.61, 3.5.1.44]
DK419_18160: chemotaxis response regulator protein-glutamate methylesterase [K03412; EC 3.1.1.61, 3.5.1.44]
DK419_21845: chemotaxis protein CheB [K03412; EC 3.1.1.61, 3.5.1.44]
DK419_07875: histidine kinase [K11354; EC 2.7.13.3]
DK419_00470: two-component sensor histidine kinase [K07716; EC 2.7.13.3]
DK419_01170: PAS domain-containing sensor histidine kinase [K07716; EC 2.7.13.3]
DK419_22295: PleD family two-component system response regulator [K02488; EC 2.7.7.65]
DK419_22710: PAS domain-containing sensor histidine kinase [K11357; EC 2.7.13.3]
DK419_03275: two-component system response regulator [K11443]
DK419_22290: two-component system response regulator [K11443]
DK419_04110: hybrid sensor histidine kinase/response regulator [K13587; EC 2.7.13.3]
DK419_17455: histidine phosphotransferase [K13588]
DK419_17425: DNA-binding response regulator [K13584]
DK419_12055: response regulator [K13589]
DK419_05780: ABC transporter substrate-binding protein [K11688]
DK419_06985: C4-dicarboxylate ABC transporter [K11688]
DK419_07050: ABC transporter substrate-binding protein [K11688]
DK419_14770: ABC transporter substrate-binding protein [K11688]
DK419_21865: ABC transporter substrate-binding protein [K11688]
DK419_24220: C4-dicarboxylate ABC transporter substrate-binding protein [K11688]
DK419_27400: ABC transporter substrate-binding protein [K11688]
DK419_27670: C4-dicarboxylate ABC transporter [K11688]
DK419_06990: C4-dicarboxylate ABC transporter permease [K11689]
DK419_13950: C4-dicarboxylate ABC transporter permease [K11689]
DK419_06995: C4-dicarboxylate ABC transporter [K11690]
DK419_13945: C4-dicarboxylate ABC transporter permease [K11690]
DK419_14765: ABC transporter permease [K21393]
DK419_24225: ABC transporter permease [K21393]
DK419_14855: sigma-54-dependent Fis family transcriptional regulator [K10943]
DK419_12385: amino acid ABC transporter ATP-binding protein [K10004; EC 7.4.2.1]
DK419_12390: amino acid ABC transporter permease [K10002]
DK419_12395: glutamate ABC transporter permease [K10003]
DK419_12400: amino acid ABC transporter substrate-binding protein [K10001]
DK419_23660: L-asparaginase [K05597; EC 3.5.1.38]
DK419_00445: two-component system response regulator [K13815]
DK419_23415: two-component system response regulator [K13815]
DK419_27090: cyclic nucleotide-binding protein [K10914]
DK419_03955: glutaminase [K01425; EC 3.5.1.2]
DK419_02300: histidine kinase [K15011; EC 2.7.13.3]
DK419_05190: two-component sensor histidine kinase [K15011; EC 2.7.13.3]
DK419_05185: two-component system response regulator [K15012]
DK419_08320: two-component system response regulator [K15012]
DK419_04955: photosynthetic reaction center subunit M [K08929]
DK419_04950: photosynthetic reaction center subunit L [K08928]
DK419_04945: light-harvesting protein [K08926]
DK419_04940: light-harvesting protein [K08927]
puhA (DK419_05040): photosynthetic reaction center subunit H [K13991]
petA (DK419_11545): ubiquinol-cytochrome c reductase iron-sulfur subunit [K00411; EC 7.1.1.8]
DK419_11550: cytochrome b [K00412]
DK419_11555: cytochrome c1 [K00413]
DK419_02725: cytochrome c family protein [K08738]
DK419_12510: cytochrome c family protein [K08738]
DK419_13845: hypothetical protein [K08738]
DK419_24180: transporter [K12340]
DK419_26285: channel protein TolC [K12340]
DK419_07025: sugar transporter [K01991]
DK419_21555: sugar transporter [K01991]
DK419_25030: sugar transporter [K01991]
DK419_21550: lipopolysaccharide biosynthesis protein [K16692; EC 2.7.10.3]
DK419_09230: cellulase [K01179; EC 3.2.1.4]
DK419_15770: iron dicitrate transport regulator FecR [K07165]
DK419_18055: hypothetical protein [K20976]
